Amoebiasis - Equus przewalskii (Przewalski's horse)
KEGG pathway epz05146
Organism: Equus przewalskii (Przewalski's horse) (Eukaryotes > Animals > Mammals > Perissodactyla)
Genes are placed on KEGG's reference pathway by orthology. The organism may not use every step.
Class: Human Diseases > Infectious disease: parasitic

Entamoeba histolytica, an extracellular protozoan parasite is a human pathogen that invades the intestinal epithelium. Infection occurs on ingestion of contaminated water and food. The pathogenesis of amoebiasis begins with parasite attachment and disruption of the intestinal mucus layer, followed by apoptosis of host epithelial cells. Intestinal tissue destruction causes severe dysentery and ulcerations in amoebic colitis. Several amoebic proteins such as lectins, cysteine proteineases, and amoebapores are associated with the invasion process. The parasite can cause extraintestinal infection like amoebic liver abscess by evading immune response.

Interactions and regulation (reference wiring, genes placed by orthology):
- HSPB1 indirectly inhibits NFKB1/RELA.
- GNAQ group (GNAQ, GNA11, GNA14, GNA15) indirectly activates PLCB3 group (PLCB3, PLCB4, PLCB2, PLCB1).
- PLCB3 group activates PRKCA/PRKCB/PRKCG via Diacylglycerol.
- GNAL/103547036 [GNAS]/103565402 [GNAS] indirectly activates ADCY1.
- IL1B/103545473 [IL1B]/139075665 [IL1B] activates IL1R1/IL1R2.
- IL1R1/IL1R2 indirectly activates NFKB1/RELA.
- The complex of CD14 + TLR2/TLR4 indirectly activates NFKB1/RELA.
- ITGAM group (ITGAM, 103543384 [ITGB2], 103545694 [ITGB2], 103546063 [ITGB2]) activates PIK3R1 group (PIK3R1, PIK3R3, PIK3R2, PIK3CD, PIK3CB, PIK3CA, 103554655 [PIK3CA_B_D]).
- PIK3R1 group indirectly activates Hydrogen peroxide.
- PRDX1/103544684 [PRDX1] inhibits Hydrogen peroxide.
- SERPINB9 group (SERPINB9, SERPINB6, SERPINB13, SERPINB10, 103542278 [SERPINB], 103542279 [SERPINB], 103545418 [SERPINB], 103550774 [SERPINB], 103550776 [SERPINB]) inhibits CTSG.

Genes:
- PIK3CD (103549076): phosphatidylinositol-4,5-bisphosphate 3-kinase catalytic subunit delta [K00922; EC 2.7.1.153]
- PIK3CB (103550588): phosphatidylinositol 4,5-bisphosphate 3-kinase catalytic subunit beta isoform [K00922; EC 2.7.1.153]
- PIK3CA (103552150): phosphatidylinositol-4,5-bisphosphate 3-kinase catalytic subunit alpha [K00922; EC 2.7.1.153]
- 103554655: phosphatidylinositol 4 [K00922; EC 2.7.1.153]
- CTSG (103561062): cathepsin G [K01319; EC 3.4.21.20]
- ARG1 (103541375): arginase 1 [K01476; EC 3.5.3.1]
- ARG2 (103542235): arginase 2 [K01476; EC 3.5.3.1]
- CASP3 (103549132): caspase 3 [K02187; EC 3.4.22.56]
- NFKB1 (103556719): nuclear factor kappa [K02580]
- PIK3R1 (103548220): phosphoinositide-3-kinase regulatory subunit 1 [K02649]
- PIK3R3 (103551868): phosphoinositide-3-kinase regulatory subunit 3 [K02649]
- PIK3R2 (103561550): phosphoinositide-3-kinase regulatory subunit 2 [K02649]
- PRKCA (103542405): protein kinase C alpha type isoform X1 [K02677; EC 2.7.11.13]
- TNF (103562469): tumor necrosis factor [K03156]
- C8A (103564394): complement component C8 alpha chain isoform X1 [K03997]
- C8B (103564395): complement component C8 beta chain isoform X1 [K03998]
- C9 (103555217): complement component C9 isoform X1 [K04000]
- PRKACB (103557289): protein kinase cAMP-activated catalytic subunit beta [K04345; EC 2.7.11.11]
- PRKACA (103565953): protein kinase cAMP-activated catalytic subunit alpha [K04345; EC 2.7.11.11]
- IL1R1 (103563183): interleukin 1 receptor type 1 [K04386]
- IL1R2 (103559218): interleukin 1 receptor type 2 [K04387]
- CD14 (103548018): CD14 molecule [K04391]
- HSPB1 (103560974): heat shock protein family [K04455]
- IL1B (103544835): interleukin 1 beta [K04519]
- 103545473: interleukin-1 beta-like [K04519]
- 139075665: interleukin-1 beta-like [K04519]
- 103547036: neuroendocrine secretory protein 55 [K04632]
- 103565402: guanine nucleotide-binding protein G(s) subunit alpha [K04632]
- GNAL (103540366): G protein subunit alpha L [K04633]
- GNAQ (103553450): G protein subunit alpha q [K04634]
- GNA11 (103543382): guanine nucleotide-binding protein subunit alpha-11-like [K04635]
- GNA14 (103553449): G protein subunit alpha 14 [K04636]
- GNA15 (103544077): G protein subunit alpha 15 [K04637]
- IFNG (103559339): interferon gamma [K04687]
- RELA (103543692): RELA proto-oncogene, NF-kB subunit [K04735]
- IL6 (103561141): interleukin 6 [K05405]
- IL12A (103562911): interleukin 12A [K05406]
- IL12B (103547779): interleukin 12B [K05425]
- CSF2 (103556575): colony stimulating factor 2 [K05427]
- IL10 (103541620): interleukin 10 [K05443]
- 103545812: growth-regulated protein homolog gamma-like [K05505]
- 103565789: growth-regulated alpha protein-like [K05505]
- 103565792: uncharacterized LOC103565792 [K05505]
- LAMC1 (103552121): laminin subunit gamma 1 [K05635]
- LAMB1 (103567994): laminin subunit beta 1 [K05636]
- LAMA2 (103552993): laminin subunit alpha 2 [K05637]
- LAMA1 (103564595): laminin subunit alpha 1 [K05637]
- ACTN4 (103540812): alpha-actinin-4 isoform X1 [K05699]
- ACTN1 (103547163): alpha-actinin-1 isoform X1 [K05699]
- VCL (103549474): vinculin isoform X1 [K05700]
- FN1 (103563053): fibronectin 1 [K05717]
- PTK2 (103561848): protein tyrosine kinase 2 [K05725; EC 2.7.10.2]
- PLCB3 (103542193): phospholipase [K05858; EC 3.1.4.11]
- PLCB4 (103559733): phospholipase [K05858; EC 3.1.4.11]
- PLCB2 (103561633): phospholipase [K05858; EC 3.1.4.11]
- PLCB1 (103562440): phospholipase [K05858; EC 3.1.4.11]
- COL1A1 (103549571): collagen type I alpha 1 chain [K06236]
- COL1A2 (103553631): collagen type I alpha 2 chain [K06236]
- COL4A6 (103540115): collagen alpha-6(IV) chain isoform X1 [K06237]
- COL4A3 (103547138): collagen type IV alpha 3 chain [K06237]
- COL4A4 (103547140): collagen type IV alpha 4 chain [K06237]
- COL4A2 (103556641): collagen type IV alpha 2 chain [K06237]
- COL4A1 (103556643): collagen type IV alpha 1 chain [K06237]
- COL4A5 (103559208): collagen type IV alpha 5 chain [K06237]
- LAMA5 (103550984): laminin subunit alpha 5 [K06240]
- 103565717: laminin subunit alpha-3-like [K06240]
- LAMA3 (103566148): laminin subunit alpha 3 [K06240]
- LAMA4 (103547537): laminin subunit alpha 4 [K06241]
- LAMB2 (103553398): laminin subunit beta 2 [K06243]
- LAMB3 (103548659): laminin subunit beta 3 [K06244]
- LAMB4 (103552450): laminin subunit beta-4-like [K06245]
- LAMC2 (103552000): laminin subunit gamma 2 [K06246]
- LAMC3 (103561038): laminin subunit gamma 3 [K06247]
- 103541333: T-cell surface glycoprotein CD1a-like [K06448]
- 103541334: T-cell surface glycoprotein CD1a-like [K06448]
- 103542840: T-cell surface glycoprotein CD1a-like isoform X1 [K06448]
- 103542889: T-cell surface glycoprotein CD1b-like [K06448]
- 103542890: T-cell surface glycoprotein CD1e, membrane-associated-like isoform X1 [K06448]
- 103557012: antigen-presenting glycoprotein CD1d [K06448]
- 103558905: T-cell surface glycoprotein CD1c3 isoform X1 [K06448]
- 103558906: T-cell surface glycoprotein CD1b isoform X2 [K06448]
- CD1E (103558907): T-cell surface glycoprotein CD1e, membrane-associated isoform X1 [K06448]
- 103560980: T-cell surface glycoprotein CD1a-like isoform X1 [K06448]
- 103560983: T-cell surface glycoprotein CD1a-like [K06448]
- 103560986: T-cell surface glycoprotein CD1a-like isoform X1 [K06448]
- 103560987: T-cell surface glycoprotein CD1a-like [K06448]
- 103560989: T-cell surface glycoprotein CD1a-like isoform X2 [K06448]
- ITGAM (103547251): integrin subunit alpha M [K06461]
- 103543384: integrin beta-2-like [K06464]
- 103545694: integrin beta-2-like [K06464]
- 103546063: integrin beta-2-like [K06464]
- 103562621: putative V-set and immunoglobulin domain-containing protein 7 [K06856]
- 103562625: uncharacterized LOC103562625 [K06856]
- RAB5A (103559349): RAB5A, member RAS oncogene family [K07887]
- RAB5B (103560194): RAB5B, member RAS oncogene family [K07888]
- RAB5C (103550370): RAB5C, member RAS oncogene family [K07889]
- RAB7A (103540291): ras-related protein Rab-7a [K07897; EC 3.6.5.2]
- RAB7B (103553830): RAB7B, member RAS oncogene family [K07898]
- ADCY1 (103550430): adenylate cyclase 1 [K08041; EC 4.6.1.1]
- CXCL8 (103566768): C-X-C motif chemokine ligand 8 [K10030]
- TLR2 (103553736): toll like receptor 2 [K10159]
- TLR4 (103562040): toll like receptor 4 [K10160]
- 103567002: nitric oxide synthase [K13241; EC 1.14.13.39]
- 103544684: peroxiredoxin-1-like [K13279; EC 1.11.1.24]
- PRDX1 (103551878): peroxiredoxin 1 [K13279; EC 1.11.1.24]
- TGFB1 (103562543): transforming growth factor beta 1 [K13375]
- TGFB2 (103543045): transforming growth factor beta 2 [K13376]
- TGFB3 (103555506): transforming growth factor beta 3 [K13377]
- 103542278: serpin B [K13963]
- 103542279: serpin B [K13963]
- 103545418: serpin B [K13963]
- SERPINB9 (103548125): serpin B [K13963]
- SERPINB6 (103548128): serpin B [K13963]
- SERPINB13 (103550773): serpin B [K13963]
- 103550774: serpin B [K13963]
- 103550776: serpin B [K13963]
- SERPINB10 (103553011): serpin B [K13963]
- PRKCB (103558165): protein kinase [K19662; EC 2.7.11.13]
- PRKCG (103556196): protein kinase [K19663; EC 2.7.11.13]
- COL3A1 (103542003): collagen alpha-1(III) chain isoform X1 [K19720]
